RNA processing > organelle machinery > pre-RNA splicing > mitochondrial RNA splicing > CFM-type splicing factor families
Oryza sativa Japonica Group, MapMan bin assignment (MapMan store resource 541)

Identifier: 16.6.1.2.20
Parent bin: RNA processing > organelle machinery > pre-RNA splicing > mitochondrial RNA splicing
Child terms with annotated genes: RNA processing > organelle machinery > pre-RNA splicing > mitochondrial RNA splicing > CFM-type splicing factor families > splicing factor (CFM9) (1); RNA processing > organelle machinery > pre-RNA splicing > mitochondrial RNA splicing > CFM-type splicing factor families > splicing factor (CFM6/7) (2)

RNA processing > organelle machinery > pre-RNA splicing > mitochondrial RNA splicing > CFM-type splicing factor families > splicing factor (CFM9) (1):
LOC4337792

RNA processing > organelle machinery > pre-RNA splicing > mitochondrial RNA splicing > CFM-type splicing factor families > splicing factor (CFM6/7) (2):
- LOC4325389 (CRM-domain containing factor CFM9, mitochondrial)
- LOC4340839 (uncharacterized CRM domain-containing protein At3g25440, chloroplastic)
